Organism: Limimaricola hongkongensis DSM 17492. Proteins placed by automatic annotation (unreviewed entries).

Other members. Genes: lspA (Lokhon_00531, A0A017HF82)

Pathway: lipoprotein biosynthesis (signal peptide cleavage) (protein modification) in Limimaricola hongkongensis DSM 17492.
